Pathway: Aminoacyl-tRNA biosynthesis - Tomitella fengzijianii
KEGG pathway toy00970
Organism: Tomitella fengzijianii (Prokaryotes > Bacteria > Actinomycetota > Tomitella)
Genes are placed on KEGG's reference pathway by orthology. The organism may not use every step.
Class: Genetic Information Processing > Translation

Reactions
  L-Asparaginyl-tRNA(Asn) => L-Aspartyl-tRNA(Asn). L-Asparaginyl-tRNA(Asn) + L-Glutamate + Orthophosphate + ADP <=> L-Aspartyl-tRNA(Asn) + L-Glutamine + ATP + H2O (R04212, EC 6.3.5.6). Catalysed by aspartyl-tRNA(Asn)/glutamyl-tRNA(Gln) amidotransferase subunit A: FO059_02335, gatA (FO059_11005), FO059_17240; aspartyl-tRNA(Asn)/glutamyl-tRNA(Gln) amidotransferase subunit B: gatB (FO059_10970); aspartyl-tRNA(Asn)/glutamyl-tRNA(Gln) amidotransferase subunit C: gatC (FO059_11010).
  Glutaminyl-tRNA => L-Glutamyl-tRNA(Gln). Glutaminyl-tRNA + L-Glutamate + Orthophosphate + ADP <=> L-Glutamyl-tRNA(Gln) + L-Glutamine + ATP + H2O (R03905, EC 6.3.5.7). Catalysed by aspartyl-tRNA(Asn)/glutamyl-tRNA(Gln) amidotransferase subunit A: FO059_02335, gatA, FO059_17240; aspartyl-tRNA(Asn)/glutamyl-tRNA(Gln) amidotransferase subunit B: gatB; aspartyl-tRNA(Asn)/glutamyl-tRNA(Gln) amidotransferase subunit C: gatC.
  L-Glutamate => L-Glutamyl-tRNA(Glu). tRNA(Glu) + L-Glutamate + ATP <=> L-Glutamyl-tRNA(Glu) + Diphosphate + AMP (R05578, EC 6.1.1.17). Catalysed by glutamyl-tRNA synthetase: FO059_02385, FO059_10905.

Other genes on the map
  FO059_00085: tRNA-Ala [K14218]
  FO059_06460: tRNA-Ala [K14218]
  FO059_13515: tRNA-Ala [K14218]
  FO059_02315: tRNA-Arg [K14219]
  FO059_06260: tRNA-Arg [K14219]
  FO059_08005: tRNA-Arg [K14219]
  FO059_13105: tRNA-Arg [K14219]
  FO059_12565: tRNA-Asn [K14220]
  FO059_05395: tRNA-Asp [K14221]
  FO059_09855: tRNA-Cys [K14222]
  FO059_06695: tRNA-Gln [K14223]
  FO059_10900: tRNA-Gln [K14223]
  FO059_05390: tRNA-Glu [K14224]
  FO059_10895: tRNA-Glu [K14224]
  FO059_09850: tRNA-Gly [K14225]
  FO059_09865: tRNA-Gly [K14225]
  FO059_12990: tRNA-Gly [K14225]
  FO059_15535: tRNA-Gly [K14225]
  FO059_13165: tRNA-His [K14226]
  FO059_00080: tRNA-Ile [K14227]
  FO059_00545: tRNA-Leu [K14228]
  FO059_06820: tRNA-Leu [K14228]
  FO059_08785: tRNA-Leu [K14228]
  FO059_11410: tRNA-Leu [K14228]
  FO059_13330: tRNA-Leu [K14228]
  FO059_05385: tRNA-Lys [K14229]
  FO059_13185: tRNA-Lys [K14229]
  FO059_03305: tRNA-Met [K14230]
  FO059_12265: tRNA-Met [K14230]
  FO059_13625: tRNA-Met [K14230]
  FO059_13630: tRNA-Met [K14230]
  FO059_05400: tRNA-Phe [K14231]
  FO059_02600: tRNA-Pro [K14232]
  FO059_08225: tRNA-Pro [K14232]
  FO059_12985: tRNA-Pro [K14232]
  FO059_02290: tRNA-Ser [K14233]
  FO059_02310: tRNA-Ser [K14233]
  FO059_02355: tRNA-Ser [K14233]
  FO059_02400: tRNA-Ser [K14233]
  FO059_02785: tRNA-Thr [K14234]
  FO059_03300: tRNA-Thr [K14234]
  FO059_05135: tRNA-Thr [K14234]
  FO059_03325: tRNA-Trp [K14235]
  FO059_03295: tRNA-Tyr [K14236]
  FO059_09845: tRNA-Val [K14237]
  FO059_09860: tRNA-Val [K14237]
  FO059_12195: tRNA-Val [K14237]
  FO059_00925: tRNA-Sec [K14238]
